A KEGG organism pathway
Organism: Sulfolobales archaeon HS-7 (Prokaryotes > Archaea > Thermoproteota > unclassified Sulfolobales)
Derived from the reference map by orthology, which does not show that the pathway is active here.

[Genes]
* HS7_07500: DNA-directed RNA polymerase subunit B [K13798; EC 2.7.7.6]
* HS7_07490: DNA-directed RNA polymerase subunit A' [K03041; EC 2.7.7.6]
* HS7_07480: DNA-directed RNA polymerase subunit A'' [K03042; EC 2.7.7.6]
* HS7_08990: DNA-directed RNA polymerase subunit D [K03047; EC 2.7.7.6]
* HS7_06250: DNA-directed RNA polymerase subunit L [K03056; EC 2.7.7.6]
* HS7_06840: DNA-directed RNA polymerase [K03049; EC 2.7.7.6]
* HS7_06970: DNA-directed RNA polymerase subunit F [K03051; EC 2.7.7.6]
* HS7_08230: hypothetical protein [K03052; EC 2.7.7.6]
* HS7_07510: DNA-directed RNA polymerase subunit H [K03053; EC 2.7.7.6]
* HS7_17070: DNA-directed RNA polymerase subunit K [K03055; EC 2.7.7.6]
* HS7_08950: DNA-directed RNA polymerase subunit N [K03058; EC 2.7.7.6]
* HS7_06360: DNA-directed RNA polymerase subunit P [K03059; EC 2.7.7.6]

This pathway is RNA polymerase - Sulfolobales archaeon HS-7.
KEGG pathway sahs03020
Class: Genetic Information Processing > Transcription
